PpGpp biosynthesis in Actinomyces johnsonii F0542

Class: Purine metabolism. Proteins placed by automatic annotation (unreviewed entries).

Sub-pathway: ppGpp from GTP
Step 1 of 2: GTP diphosphokinase (EC 2.7.6.5). Genes: HMPREF1979_00400 (U1QUI0)
  GTP + ATP = guanosine 3'-diphosphate 5'-triphosphate + AMP [RHEA:22088]
